Organism: Trifolium pratense
Source: MapMan bin assignment (PLAZA 5.0)

Genes assigned to this bin (1):
- TPR.G33723

MapMan bin: DNA damage response > nucleotide excision repair (NER) > transcription-coupled nucleotide excision repair (TC-NER) > DNA repair protein (CSA)
Identifier: 14.6.2.1
Parent bin: DNA damage response > nucleotide excision repair (NER) > transcription-coupled nucleotide excision repair (TC-NER)
